# Pavir.4KG050200 targets (part 1 of 15)

Organism: Panicum virgatum
Source: PlantRegMap

Genes with the motif in their promoter (23154):
Pavir.1KG000100, Pavir.1KG000500, Pavir.1KG000800, Pavir.1KG001600, Pavir.1KG001700, Pavir.1KG001800, Pavir.1KG002500, Pavir.1KG002700, Pavir.1KG002800, Pavir.1KG003000, Pavir.1KG004000, Pavir.1KG004700, Pavir.1KG005100, Pavir.1KG005200, Pavir.1KG005300, Pavir.1KG005800, Pavir.1KG005900, Pavir.1KG007200, Pavir.1KG008000, Pavir.1KG008700, Pavir.1KG008800, Pavir.1KG009400, Pavir.1KG010000, Pavir.1KG010300, Pavir.1KG011000,
Pavir.1KG012000, Pavir.1KG012100, Pavir.1KG012500, Pavir.1KG012600, Pavir.1KG012700, Pavir.1KG012800, Pavir.1KG013200, Pavir.1KG013500, Pavir.1KG014100, Pavir.1KG014200, Pavir.1KG014500, Pavir.1KG014700, Pavir.1KG015900, Pavir.1KG016200, Pavir.1KG016400, Pavir.1KG016500, Pavir.1KG016600, Pavir.1KG016900, Pavir.1KG019100, Pavir.1KG019200, Pavir.1KG019300, Pavir.1KG019400, Pavir.1KG019800, Pavir.1KG020100, Pavir.1KG020700,
Pavir.1KG021200, Pavir.1KG021300, Pavir.1KG021400, Pavir.1KG021800, Pavir.1KG022200, Pavir.1KG022300, Pavir.1KG022400, Pavir.1KG022800, Pavir.1KG023900, Pavir.1KG024000, Pavir.1KG024100, Pavir.1KG024200, Pavir.1KG024300, Pavir.1KG024800, Pavir.1KG024900, Pavir.1KG025000, Pavir.1KG025400, Pavir.1KG026600, Pavir.1KG026900, Pavir.1KG027100, Pavir.1KG027200, Pavir.1KG027600, Pavir.1KG028000, Pavir.1KG028300, Pavir.1KG028400,
Pavir.1KG028700, Pavir.1KG029000, Pavir.1KG029300, Pavir.1KG029500, Pavir.1KG029600, Pavir.1KG029700, Pavir.1KG029800, Pavir.1KG030600, Pavir.1KG031000, Pavir.1KG032100, Pavir.1KG032200, Pavir.1KG032400, Pavir.1KG032800, Pavir.1KG033000, Pavir.1KG033100, Pavir.1KG033600, Pavir.1KG033700, Pavir.1KG034300, Pavir.1KG034400, Pavir.1KG034700, Pavir.1KG035000, Pavir.1KG035200, Pavir.1KG035300, Pavir.1KG035700, Pavir.1KG036200,
Pavir.1KG036300, Pavir.1KG036400, Pavir.1KG036500, Pavir.1KG036600, Pavir.1KG037300, Pavir.1KG037800, Pavir.1KG037900, Pavir.1KG038100, Pavir.1KG038500, Pavir.1KG038600, Pavir.1KG039100, Pavir.1KG039200, Pavir.1KG039300, Pavir.1KG039400, Pavir.1KG039700, Pavir.1KG040000, Pavir.1KG040200, Pavir.1KG040300, Pavir.1KG040500, Pavir.1KG040700, Pavir.1KG041500, Pavir.1KG042400, Pavir.1KG042800, Pavir.1KG043700, Pavir.1KG044000,
Pavir.1KG044400, Pavir.1KG045300, Pavir.1KG045700, Pavir.1KG046300, Pavir.1KG046500, Pavir.1KG047200, Pavir.1KG047600, Pavir.1KG047700, Pavir.1KG047800, Pavir.1KG047900, Pavir.1KG048200, Pavir.1KG049400, Pavir.1KG049600, Pavir.1KG049700, Pavir.1KG050300, Pavir.1KG050400, Pavir.1KG050900, Pavir.1KG051000, Pavir.1KG051300, Pavir.1KG053400, Pavir.1KG053800, Pavir.1KG055000, Pavir.1KG055100, Pavir.1KG055600, Pavir.1KG056400,
Pavir.1KG056500, Pavir.1KG056700, Pavir.1KG057700, Pavir.1KG057800, Pavir.1KG058000, Pavir.1KG058900, Pavir.1KG060200, Pavir.1KG061400, Pavir.1KG061900, Pavir.1KG062000, Pavir.1KG063500, Pavir.1KG063700, Pavir.1KG064000, Pavir.1KG064100, Pavir.1KG065000, Pavir.1KG065500, Pavir.1KG066000, Pavir.1KG066400, Pavir.1KG066500, Pavir.1KG066600, Pavir.1KG067100, Pavir.1KG067800, Pavir.1KG068000, Pavir.1KG068300, Pavir.1KG069100,
Pavir.1KG069400, Pavir.1KG069600, Pavir.1KG069800, Pavir.1KG070100, Pavir.1KG070300, Pavir.1KG070400, Pavir.1KG070500, Pavir.1KG070700, Pavir.1KG071900, Pavir.1KG072000, Pavir.1KG072200, Pavir.1KG073000, Pavir.1KG073700, Pavir.1KG075200, Pavir.1KG075300, Pavir.1KG075400, Pavir.1KG075500, Pavir.1KG075800, Pavir.1KG076800, Pavir.1KG077100, Pavir.1KG077800, Pavir.1KG078400, Pavir.1KG079500, Pavir.1KG080300, Pavir.1KG081100,
Pavir.1KG081300, Pavir.1KG081600, Pavir.1KG081800, Pavir.1KG082500, Pavir.1KG082600, Pavir.1KG082700, Pavir.1KG083400, Pavir.1KG083500, Pavir.1KG083700, Pavir.1KG084200, Pavir.1KG084400, Pavir.1KG084500, Pavir.1KG084600, Pavir.1KG085400, Pavir.1KG085700, Pavir.1KG085900, Pavir.1KG086100, Pavir.1KG087400, Pavir.1KG087600, Pavir.1KG088200, Pavir.1KG088400, Pavir.1KG088600, Pavir.1KG088800, Pavir.1KG089100, Pavir.1KG089400,
Pavir.1KG089600, Pavir.1KG089700, Pavir.1KG091000, Pavir.1KG091200, Pavir.1KG091500, Pavir.1KG091700, Pavir.1KG092000, Pavir.1KG092200, Pavir.1KG093200, Pavir.1KG093600, Pavir.1KG094100, Pavir.1KG094300, Pavir.1KG095000, Pavir.1KG095500, Pavir.1KG096500, Pavir.1KG097200, Pavir.1KG097500, Pavir.1KG098100, Pavir.1KG099600, Pavir.1KG100000, Pavir.1KG100200, Pavir.1KG100300, Pavir.1KG101100, Pavir.1KG102300, Pavir.1KG102800,
Pavir.1KG103500, Pavir.1KG103600, Pavir.1KG103700, Pavir.1KG104300, Pavir.1KG104800, Pavir.1KG105000, Pavir.1KG105900, Pavir.1KG106400, Pavir.1KG107300, Pavir.1KG107800, Pavir.1KG108100, Pavir.1KG108200, Pavir.1KG108400, Pavir.1KG109500, Pavir.1KG110000, Pavir.1KG110100, Pavir.1KG110500, Pavir.1KG110600, Pavir.1KG110700, Pavir.1KG110800, Pavir.1KG111300, Pavir.1KG111400, Pavir.1KG111900, Pavir.1KG112500, Pavir.1KG113200,
Pavir.1KG114400, Pavir.1KG114700, Pavir.1KG115000, Pavir.1KG115300, Pavir.1KG115900, Pavir.1KG116000, Pavir.1KG116100, Pavir.1KG116500, Pavir.1KG116900, Pavir.1KG117300, Pavir.1KG117700, Pavir.1KG119000, Pavir.1KG119100, Pavir.1KG119400, Pavir.1KG119500, Pavir.1KG119800, Pavir.1KG120000, Pavir.1KG120100, Pavir.1KG120300, Pavir.1KG120400, Pavir.1KG120600, Pavir.1KG121100, Pavir.1KG121200, Pavir.1KG121600, Pavir.1KG122000,
Pavir.1KG122400, Pavir.1KG122700, Pavir.1KG123400, Pavir.1KG124000, Pavir.1KG124300, Pavir.1KG125000, Pavir.1KG125200, Pavir.1KG126100, Pavir.1KG126700, Pavir.1KG126900, Pavir.1KG127300, Pavir.1KG127800, Pavir.1KG128200, Pavir.1KG128400, Pavir.1KG129100, Pavir.1KG129300, Pavir.1KG129700, Pavir.1KG130200, Pavir.1KG131100, Pavir.1KG131300, Pavir.1KG132200, Pavir.1KG132600, Pavir.1KG133000, Pavir.1KG133500, Pavir.1KG134000,
Pavir.1KG135100, Pavir.1KG135500, Pavir.1KG135900, Pavir.1KG136100, Pavir.1KG136400, Pavir.1KG136600, Pavir.1KG136800, Pavir.1KG136900, Pavir.1KG137400, Pavir.1KG138100, Pavir.1KG138500, Pavir.1KG138600, Pavir.1KG138800, Pavir.1KG139500, Pavir.1KG139600, Pavir.1KG139700, Pavir.1KG140000, Pavir.1KG140100, Pavir.1KG140300, Pavir.1KG141000, Pavir.1KG141600, Pavir.1KG141700, Pavir.1KG142300, Pavir.1KG142900, Pavir.1KG143000,
Pavir.1KG143400, Pavir.1KG143800, Pavir.1KG144600, Pavir.1KG144800, Pavir.1KG145100, Pavir.1KG145500, Pavir.1KG145600, Pavir.1KG146000, Pavir.1KG148300, Pavir.1KG148900, Pavir.1KG149500, Pavir.1KG149600, Pavir.1KG150800, Pavir.1KG150900, Pavir.1KG151100, Pavir.1KG151500, Pavir.1KG151700, Pavir.1KG151900, Pavir.1KG152100, Pavir.1KG152700, Pavir.1KG152800, Pavir.1KG153100, Pavir.1KG154000, Pavir.1KG154100, Pavir.1KG154500,
Pavir.1KG155300, Pavir.1KG156000, Pavir.1KG156200, Pavir.1KG156400, Pavir.1KG157300, Pavir.1KG157700, Pavir.1KG158500, Pavir.1KG159000, Pavir.1KG159200, Pavir.1KG159600, Pavir.1KG159800, Pavir.1KG160100, Pavir.1KG160200, Pavir.1KG161900, Pavir.1KG162500, Pavir.1KG162800, Pavir.1KG164200, Pavir.1KG164700, Pavir.1KG166500, Pavir.1KG167100, Pavir.1KG168300, Pavir.1KG170400, Pavir.1KG170600, Pavir.1KG171100, Pavir.1KG171700,
Pavir.1KG171800, Pavir.1KG172600, Pavir.1KG173000, Pavir.1KG174000, Pavir.1KG174200, Pavir.1KG175200, Pavir.1KG175300, Pavir.1KG175900, Pavir.1KG176000, Pavir.1KG176100, Pavir.1KG176500, Pavir.1KG176900, Pavir.1KG177400, Pavir.1KG177500, Pavir.1KG177600, Pavir.1KG178100, Pavir.1KG178300, Pavir.1KG178400, Pavir.1KG179300, Pavir.1KG179500, Pavir.1KG179700, Pavir.1KG180000, Pavir.1KG180300, Pavir.1KG180500, Pavir.1KG181200,
Pavir.1KG181300, Pavir.1KG181400, Pavir.1KG181600, Pavir.1KG181700, Pavir.1KG182200, Pavir.1KG182500, Pavir.1KG182600, Pavir.1KG184200, Pavir.1KG184500, Pavir.1KG184800, Pavir.1KG185000, Pavir.1KG185700, Pavir.1KG186100, Pavir.1KG186200, Pavir.1KG186600, Pavir.1KG186700, Pavir.1KG187400, Pavir.1KG187700, Pavir.1KG188000, Pavir.1KG188600, Pavir.1KG189800, Pavir.1KG190300, Pavir.1KG190600, Pavir.1KG191000, Pavir.1KG191200,
Pavir.1KG191300, Pavir.1KG191400, Pavir.1KG192000, Pavir.1KG192200, Pavir.1KG192500, Pavir.1KG192600, Pavir.1KG192700, Pavir.1KG193100, Pavir.1KG193200, Pavir.1KG193600, Pavir.1KG194600, Pavir.1KG197200, Pavir.1KG197400, Pavir.1KG197700, Pavir.1KG198200, Pavir.1KG198500, Pavir.1KG198700, Pavir.1KG198900, Pavir.1KG199200, Pavir.1KG199700, Pavir.1KG200400, Pavir.1KG201700, Pavir.1KG202700, Pavir.1KG202900, Pavir.1KG203000,
Pavir.1KG203100, Pavir.1KG204900, Pavir.1KG205100, Pavir.1KG205300, Pavir.1KG205500, Pavir.1KG206000, Pavir.1KG206600, Pavir.1KG206900, Pavir.1KG209600, Pavir.1KG209900, Pavir.1KG210500, Pavir.1KG211500, Pavir.1KG212500, Pavir.1KG214900, Pavir.1KG215000, Pavir.1KG215100, Pavir.1KG215200, Pavir.1KG215300, Pavir.1KG215500, Pavir.1KG216200, Pavir.1KG216900, Pavir.1KG217100, Pavir.1KG218100, Pavir.1KG218300, Pavir.1KG218600,
Pavir.1KG218900, Pavir.1KG219000, Pavir.1KG220400, Pavir.1KG220500, Pavir.1KG220800, Pavir.1KG221100, Pavir.1KG221500, Pavir.1KG221800, Pavir.1KG221900, Pavir.1KG222100, Pavir.1KG223400, Pavir.1KG223800, Pavir.1KG224100, Pavir.1KG224200, Pavir.1KG224300, Pavir.1KG224900, Pavir.1KG225000, Pavir.1KG225700, Pavir.1KG226700, Pavir.1KG227100, Pavir.1KG227200, Pavir.1KG227500, Pavir.1KG227600, Pavir.1KG227800, Pavir.1KG228100,
Pavir.1KG228400, Pavir.1KG228800, Pavir.1KG229000, Pavir.1KG229200, Pavir.1KG229400, Pavir.1KG229800, Pavir.1KG230300, Pavir.1KG230800, Pavir.1KG231300, Pavir.1KG232800, Pavir.1KG233300, Pavir.1KG233800, Pavir.1KG234100, Pavir.1KG234700, Pavir.1KG234800, Pavir.1KG234900, Pavir.1KG235200, Pavir.1KG235300, Pavir.1KG235900, Pavir.1KG236300, Pavir.1KG236400, Pavir.1KG237100, Pavir.1KG238000, Pavir.1KG238100, Pavir.1KG239100,
Pavir.1KG239200, Pavir.1KG241000, Pavir.1KG242500, Pavir.1KG242700, Pavir.1KG243700, Pavir.1KG243800, Pavir.1KG244300, Pavir.1KG244400, Pavir.1KG244600, Pavir.1KG245100, Pavir.1KG245300, Pavir.1KG245500, Pavir.1KG245800, Pavir.1KG246000, Pavir.1KG246200, Pavir.1KG246900, Pavir.1KG247000, Pavir.1KG247500, Pavir.1KG247600, Pavir.1KG248000, Pavir.1KG248200, Pavir.1KG248300, Pavir.1KG248400, Pavir.1KG248600, Pavir.1KG249400,
Pavir.1KG250300, Pavir.1KG250600, Pavir.1KG250900, Pavir.1KG251000, Pavir.1KG252900, Pavir.1KG253000, Pavir.1KG253200, Pavir.1KG253400, Pavir.1KG254500, Pavir.1KG254900, Pavir.1KG255700, Pavir.1KG256100, Pavir.1KG256400, Pavir.1KG257000, Pavir.1KG257100, Pavir.1KG257500, Pavir.1KG257700, Pavir.1KG258200, Pavir.1KG258400, Pavir.1KG259400, Pavir.1KG259500, Pavir.1KG260000, Pavir.1KG260100, Pavir.1KG260200, Pavir.1KG260600,
Pavir.1KG260900, Pavir.1KG261400, Pavir.1KG262000, Pavir.1KG262300, Pavir.1KG262500, Pavir.1KG262800, Pavir.1KG263900, Pavir.1KG264100, Pavir.1KG264400, Pavir.1KG264700, Pavir.1KG265100, Pavir.1KG265200, Pavir.1KG265700, Pavir.1KG266100, Pavir.1KG266200, Pavir.1KG266500, Pavir.1KG268400, Pavir.1KG270600, Pavir.1KG271600, Pavir.1KG272000, Pavir.1KG272100, Pavir.1KG272700, Pavir.1KG273100, Pavir.1KG273200, Pavir.1KG273400,
Pavir.1KG273800, Pavir.1KG274000, Pavir.1KG274100, Pavir.1KG274200, Pavir.1KG274800, Pavir.1KG274900, Pavir.1KG275200, Pavir.1KG276000, Pavir.1KG276300, Pavir.1KG276600, Pavir.1KG277700, Pavir.1KG279400, Pavir.1KG280000, Pavir.1KG280500, Pavir.1KG281000, Pavir.1KG281100, Pavir.1KG281200, Pavir.1KG281500, Pavir.1KG281600, Pavir.1KG282300, Pavir.1KG282400, Pavir.1KG282800, Pavir.1KG283100, Pavir.1KG283200, Pavir.1KG283400,
Pavir.1KG283500, Pavir.1KG284300, Pavir.1KG284600, Pavir.1KG285100, Pavir.1KG286000, Pavir.1KG286200, Pavir.1KG287200, Pavir.1KG288400, Pavir.1KG289600, Pavir.1KG290100, Pavir.1KG290400, Pavir.1KG290700, Pavir.1KG292000, Pavir.1KG292200, Pavir.1KG292300, Pavir.1KG292700, Pavir.1KG292800, Pavir.1KG292900, Pavir.1KG293300, Pavir.1KG293400, Pavir.1KG293800, Pavir.1KG294100, Pavir.1KG294300, Pavir.1KG294500, Pavir.1KG295100,
Pavir.1KG295200, Pavir.1KG295700, Pavir.1KG296700, Pavir.1KG296900, Pavir.1KG297100, Pavir.1KG297600, Pavir.1KG297800, Pavir.1KG299100, Pavir.1KG299800, Pavir.1KG300000, Pavir.1KG300100, Pavir.1KG300600, Pavir.1KG301900, Pavir.1KG302500, Pavir.1KG303600, Pavir.1KG304300, Pavir.1KG305300, Pavir.1KG305400, Pavir.1KG305700, Pavir.1KG306300, Pavir.1KG306500, Pavir.1KG307600, Pavir.1KG308400, Pavir.1KG308500, Pavir.1KG308600,
Pavir.1KG308800, Pavir.1KG309300, Pavir.1KG309400, Pavir.1KG309500, Pavir.1KG309700, Pavir.1KG309800, Pavir.1KG310000, Pavir.1KG310300, Pavir.1KG310600, Pavir.1KG311000, Pavir.1KG311600, Pavir.1KG311700, Pavir.1KG312300, Pavir.1KG312500, Pavir.1KG312600, Pavir.1KG312700, Pavir.1KG312800, Pavir.1KG312900, Pavir.1KG313100, Pavir.1KG313500, Pavir.1KG313600, Pavir.1KG313800, Pavir.1KG314000, Pavir.1KG314200, Pavir.1KG314500,
Pavir.1KG314600, Pavir.1KG314900, Pavir.1KG315400, Pavir.1KG315500, Pavir.1KG316100, Pavir.1KG316500, Pavir.1KG316700, Pavir.1KG317000, Pavir.1KG317200, Pavir.1KG317300, Pavir.1KG317600, Pavir.1KG317700, Pavir.1KG317800, Pavir.1KG318200, Pavir.1KG318400, Pavir.1KG319300, Pavir.1KG319400, Pavir.1KG319600, Pavir.1KG319800, Pavir.1KG320000, Pavir.1KG320100, Pavir.1KG321000, Pavir.1KG321200, Pavir.1KG321300, Pavir.1KG321400,
Pavir.1KG321900, Pavir.1KG322200, Pavir.1KG322400, Pavir.1KG322900, Pavir.1KG323400, Pavir.1KG323600, Pavir.1KG324000, Pavir.1KG324500, Pavir.1KG324600, Pavir.1KG326100, Pavir.1KG326900, Pavir.1KG327100, Pavir.1KG327300, Pavir.1KG327600, Pavir.1KG327800, Pavir.1KG327900, Pavir.1KG328400, Pavir.1KG328600, Pavir.1KG328800, Pavir.1KG329300, Pavir.1KG329500, Pavir.1KG329600, Pavir.1KG329900, Pavir.1KG330300, Pavir.1KG330400,
Pavir.1KG331500, Pavir.1KG331600, Pavir.1KG332500, Pavir.1KG332900, Pavir.1KG333100, Pavir.1KG333700, Pavir.1KG333800, Pavir.1KG334300, Pavir.1KG334600, Pavir.1KG334700, Pavir.1KG334800, Pavir.1KG334900, Pavir.1KG335100, Pavir.1KG335700, Pavir.1KG336000, Pavir.1KG336100, Pavir.1KG337900, Pavir.1KG338300, Pavir.1KG338900, Pavir.1KG339000, Pavir.1KG339500, Pavir.1KG339700, Pavir.1KG339800, Pavir.1KG340000, Pavir.1KG340100,
Pavir.1KG340200, Pavir.1KG340700, Pavir.1KG340800, Pavir.1KG341300, Pavir.1KG341400, Pavir.1KG341800, Pavir.1KG342000, Pavir.1KG342100, Pavir.1KG342400, Pavir.1KG342800, Pavir.1KG343500, Pavir.1KG343800, Pavir.1KG343900, Pavir.1KG344500, Pavir.1KG344800, Pavir.1KG344900, Pavir.1KG345000, Pavir.1KG345500, Pavir.1KG346400, Pavir.1KG346500, Pavir.1KG347300, Pavir.1KG347400, Pavir.1KG348600, Pavir.1KG348700, Pavir.1KG348900,
Pavir.1KG349000, Pavir.1KG349600, Pavir.1KG349700, Pavir.1KG350100, Pavir.1KG350300, Pavir.1KG350400, Pavir.1KG350600, Pavir.1KG350700, Pavir.1KG351500, Pavir.1KG351800, Pavir.1KG353100, Pavir.1KG353600, Pavir.1KG354300, Pavir.1KG354900, Pavir.1KG355000, Pavir.1KG355200, Pavir.1KG355300, Pavir.1KG356300, Pavir.1KG357800, Pavir.1KG359100, Pavir.1KG359300, Pavir.1KG360200, Pavir.1KG360300, Pavir.1KG360400, Pavir.1KG360800,
Pavir.1KG361900, Pavir.1KG362200, Pavir.1KG362300, Pavir.1KG363000, Pavir.1KG363100, Pavir.1KG363800, Pavir.1KG363900, Pavir.1KG364400, Pavir.1KG365500, Pavir.1KG365700, Pavir.1KG365800, Pavir.1KG366000, Pavir.1KG366100, Pavir.1KG366200, Pavir.1KG366400, Pavir.1KG366900, Pavir.1KG367100, Pavir.1KG367200, Pavir.1KG368100, Pavir.1KG368400, Pavir.1KG368800, Pavir.1KG369400, Pavir.1KG370500, Pavir.1KG371300, Pavir.1KG371400,
Pavir.1KG371500, Pavir.1KG372000, Pavir.1KG372300, Pavir.1KG373000, Pavir.1KG373100, Pavir.1KG373200, Pavir.1KG373700, Pavir.1KG373800, Pavir.1KG374200, Pavir.1KG374300, Pavir.1KG376200, Pavir.1KG376300, Pavir.1KG377300, Pavir.1KG377500, Pavir.1KG377900, Pavir.1KG378300, Pavir.1KG378400, Pavir.1KG378500, Pavir.1KG378900, Pavir.1KG379300, Pavir.1KG379400, Pavir.1KG379500, Pavir.1KG380000, Pavir.1KG380500, Pavir.1KG382300,
Pavir.1KG382400, Pavir.1KG382800, Pavir.1KG383900, Pavir.1KG384600, Pavir.1KG385100, Pavir.1KG385600, Pavir.1KG386800, Pavir.1KG386900, Pavir.1KG387000, Pavir.1KG387200, Pavir.1KG387800, Pavir.1KG387900, Pavir.1KG388600, Pavir.1KG390500, Pavir.1KG392600, Pavir.1KG392700, Pavir.1KG393300, Pavir.1KG393900, Pavir.1KG394000, Pavir.1KG394700, Pavir.1KG394900, Pavir.1KG395100, Pavir.1KG395400, Pavir.1KG395600, Pavir.1KG395700,
Pavir.1KG395800, Pavir.1KG396300, Pavir.1KG396400, Pavir.1KG396700, Pavir.1KG397000, Pavir.1KG398000, Pavir.1KG398500, Pavir.1KG398700, Pavir.1KG399000, Pavir.1KG399200, Pavir.1KG399600, Pavir.1KG400400, Pavir.1KG401100, Pavir.1KG401300, Pavir.1KG401500, Pavir.1KG402000, Pavir.1KG402200, Pavir.1KG402300, Pavir.1KG402900, Pavir.1KG403200, Pavir.1KG403700, Pavir.1KG404400, Pavir.1KG407000, Pavir.1KG407600, Pavir.1KG408200,
Pavir.1KG408300, Pavir.1KG408900, Pavir.1KG410600, Pavir.1KG410700, Pavir.1KG410800, Pavir.1KG411000, Pavir.1KG411100, Pavir.1KG411400, Pavir.1KG411500, Pavir.1KG411700, Pavir.1KG411800, Pavir.1KG412400, Pavir.1KG412500, Pavir.1KG412700, Pavir.1KG412800, Pavir.1KG413900, Pavir.1KG414000, Pavir.1KG414900, Pavir.1KG415300, Pavir.1KG415400, Pavir.1KG415500, Pavir.1KG415900, Pavir.1KG416100, Pavir.1KG416600, Pavir.1KG416900,
Pavir.1KG417100, Pavir.1KG417200, Pavir.1KG417500, Pavir.1KG417600, Pavir.1KG418000, Pavir.1KG418400, Pavir.1KG418600, Pavir.1KG418700, Pavir.1KG419300, Pavir.1KG419600, Pavir.1KG420300, Pavir.1KG421400, Pavir.1KG421600, Pavir.1KG422000, Pavir.1KG423100, Pavir.1KG423700, Pavir.1KG424000, Pavir.1KG424900, Pavir.1KG425000, Pavir.1KG425600, Pavir.1KG425700, Pavir.1KG425800, Pavir.1KG426400, Pavir.1KG426500, Pavir.1KG427200,
Pavir.1KG428300, Pavir.1KG428400, Pavir.1KG429300, Pavir.1KG429600, Pavir.1KG429800, Pavir.1KG429900, Pavir.1KG430300, Pavir.1KG430500, Pavir.1KG431700, Pavir.1KG432200, Pavir.1KG432500, Pavir.1KG432700, Pavir.1KG432800, Pavir.1KG433900, Pavir.1KG434900, Pavir.1KG435000, Pavir.1KG436200, Pavir.1KG437100, Pavir.1KG437200, Pavir.1KG438000, Pavir.1KG438200, Pavir.1KG438600, Pavir.1KG438800, Pavir.1KG439100, Pavir.1KG439200,
Pavir.1KG439300, Pavir.1KG439800, Pavir.1KG441000, Pavir.1KG442000, Pavir.1KG444900, Pavir.1KG445000, Pavir.1KG445800, Pavir.1KG445900, Pavir.1KG446100, Pavir.1KG446200, Pavir.1KG446300, Pavir.1KG446500, Pavir.1KG446700, Pavir.1KG447500, Pavir.1KG447900, Pavir.1KG449300, Pavir.1KG449500, Pavir.1KG450100, Pavir.1KG450300, Pavir.1KG450500, Pavir.1KG450700, Pavir.1KG451300, Pavir.1KG453000, Pavir.1KG453300, Pavir.1KG453400,
Pavir.1KG454500, Pavir.1KG454800, Pavir.1KG455000, Pavir.1KG455500, Pavir.1KG456200, Pavir.1KG456400, Pavir.1KG456500, Pavir.1KG456700, Pavir.1KG456800, Pavir.1KG457400, Pavir.1KG458500, Pavir.1KG458600, Pavir.1KG460200, Pavir.1KG460900, Pavir.1KG461700, Pavir.1KG462600, Pavir.1KG463200, Pavir.1KG464500, Pavir.1KG464700, Pavir.1KG465100, Pavir.1KG465200, Pavir.1KG465500, Pavir.1KG465600, Pavir.1KG466400, Pavir.1KG466500,
Pavir.1KG466600, Pavir.1KG466900, Pavir.1KG467000, Pavir.1KG467600, Pavir.1KG468000, Pavir.1KG468600, Pavir.1KG469200, Pavir.1KG469900, Pavir.1KG470100, Pavir.1KG471600, Pavir.1KG472000, Pavir.1KG472300, Pavir.1KG472700, Pavir.1KG473200, Pavir.1KG473600, Pavir.1KG474000, Pavir.1KG474100, Pavir.1KG474200, Pavir.1KG474400, Pavir.1KG475200, Pavir.1KG475300, Pavir.1KG475600, Pavir.1KG475700, Pavir.1KG475800, Pavir.1KG475900,
Pavir.1KG476000, Pavir.1KG476400, Pavir.1KG478100, Pavir.1KG478200, Pavir.1KG479400, Pavir.1KG479700, Pavir.1KG479800, Pavir.1KG480600, Pavir.1KG480700, Pavir.1KG480900, Pavir.1KG481000, Pavir.1KG481200, Pavir.1KG481800, Pavir.1KG482300, Pavir.1KG482600, Pavir.1KG482700, Pavir.1KG483200, Pavir.1KG485800, Pavir.1KG486200, Pavir.1KG486700, Pavir.1KG488500, Pavir.1KG488600, Pavir.1KG489500, Pavir.1KG489800, Pavir.1KG490100,
Pavir.1KG490400, Pavir.1KG491600, Pavir.1KG492000, Pavir.1KG492700, Pavir.1KG493300, Pavir.1KG493800, Pavir.1KG494000, Pavir.1KG494300, Pavir.1KG495400, Pavir.1KG495700, Pavir.1KG496100, Pavir.1KG496700, Pavir.1KG496800, Pavir.1KG496900, Pavir.1KG497000, Pavir.1KG497400, Pavir.1KG498200, Pavir.1KG498400, Pavir.1KG498700, Pavir.1KG499600, Pavir.1KG499800, Pavir.1KG500100, Pavir.1KG500200, Pavir.1KG501200, Pavir.1KG501900,
Pavir.1KG502400, Pavir.1KG502900, Pavir.1KG503000, Pavir.1KG503600, Pavir.1KG503800, Pavir.1KG504300, Pavir.1KG504700, Pavir.1KG505600, Pavir.1KG505900, Pavir.1KG506000, Pavir.1KG506100, Pavir.1KG506400, Pavir.1KG506700, Pavir.1KG506900, Pavir.1KG507600, Pavir.1KG508200, Pavir.1KG508400, Pavir.1KG508500, Pavir.1KG509000, Pavir.1KG509200, Pavir.1KG510100, Pavir.1KG510200, Pavir.1KG510500, Pavir.1KG510600, Pavir.1KG511100,
Pavir.1KG511700, Pavir.1KG513200, Pavir.1KG513600, Pavir.1KG513900, Pavir.1KG514400, Pavir.1KG514600, Pavir.1KG515400, Pavir.1KG515500, Pavir.1KG515600, Pavir.1KG515700, Pavir.1KG516200, Pavir.1KG516500, Pavir.1KG516600, Pavir.1KG517000, Pavir.1KG517100, Pavir.1KG517300, Pavir.1KG517600, Pavir.1KG518300, Pavir.1KG519500, Pavir.1KG519700, Pavir.1KG519800, Pavir.1KG520100, Pavir.1KG520500, Pavir.1KG522000, Pavir.1KG522200,
Pavir.1KG522400, Pavir.1KG522800, Pavir.1KG523300, Pavir.1KG523700, Pavir.1KG523800, Pavir.1KG523900, Pavir.1KG524000, Pavir.1KG524700, Pavir.1KG524900, Pavir.1KG525100, Pavir.1KG525300, Pavir.1KG526700, Pavir.1KG527100, Pavir.1KG527700, Pavir.1KG528300, Pavir.1KG528600, Pavir.1KG529000, Pavir.1KG529100, Pavir.1KG530200, Pavir.1KG530400, Pavir.1KG531100, Pavir.1KG531300, Pavir.1KG533800, Pavir.1KG534100, Pavir.1KG536100,
Pavir.1KG536200, Pavir.1KG536400, Pavir.1KG536800, Pavir.1KG537700, Pavir.1KG538000, Pavir.1KG538100, Pavir.1KG538800, Pavir.1KG538900, Pavir.1KG539000, Pavir.1KG540600, Pavir.1KG540900, Pavir.1KG541000, Pavir.1KG541200, Pavir.1KG541300, Pavir.1KG541400, Pavir.1KG541600, Pavir.1KG541700, Pavir.1KG542700, Pavir.1KG543600, Pavir.1KG544100, Pavir.1KG545000, Pavir.1KG545100, Pavir.1KG545200, Pavir.1KG545400, Pavir.1KG545800,
Pavir.1KG546200, Pavir.1KG546400, Pavir.1KG546500, Pavir.1KG546800, Pavir.1KG546900, Pavir.1KG547000, Pavir.1KG547700, Pavir.1KG547800, Pavir.1KG548200, Pavir.1KG548500, Pavir.1KG548700, Pavir.1KG548800, Pavir.1KG549400, Pavir.1KG549500, Pavir.1KG549700, Pavir.1KG550100, Pavir.1KG550500, Pavir.1KG550900, Pavir.1KG551000, Pavir.1KG552200, Pavir.1KG552400, Pavir.1KG553000, Pavir.1KG553300, Pavir.1KG553400, Pavir.1KG553800,
Pavir.1KG554100, Pavir.1KG554200, Pavir.1KG555000, Pavir.1KG555300, Pavir.1KG555400, Pavir.1KG555500, Pavir.1KG556500, Pavir.1KG556800, Pavir.1KG557300, Pavir.1KG557500, Pavir.1KG557600, Pavir.1KG558100, Pavir.1NG000100, Pavir.1NG000300, Pavir.1NG000600, Pavir.1NG000700, Pavir.1NG001500, Pavir.1NG001700, Pavir.1NG002200, Pavir.1NG002400, Pavir.1NG002500, Pavir.1NG003400, Pavir.1NG003500, Pavir.1NG003800, Pavir.1NG004000,
Pavir.1NG004100, Pavir.1NG005500, Pavir.1NG005700, Pavir.1NG005800, Pavir.1NG006100, Pavir.1NG006200, Pavir.1NG006800, Pavir.1NG007000, Pavir.1NG007200, Pavir.1NG007600, Pavir.1NG008100, Pavir.1NG008300, Pavir.1NG009400, Pavir.1NG009500, Pavir.1NG009600, Pavir.1NG010200, Pavir.1NG010300, Pavir.1NG010400, Pavir.1NG010500, Pavir.1NG010700, Pavir.1NG011100, Pavir.1NG011800, Pavir.1NG012000, Pavir.1NG013000, Pavir.1NG013100,
Pavir.1NG013200, Pavir.1NG013300, Pavir.1NG013600, Pavir.1NG014000, Pavir.1NG014400, Pavir.1NG014700, Pavir.1NG015800, Pavir.1NG016100, Pavir.1NG016700, Pavir.1NG016800, Pavir.1NG017200, Pavir.1NG017600, Pavir.1NG018600, Pavir.1NG019200, Pavir.1NG019900, Pavir.1NG020000, Pavir.1NG021300, Pavir.1NG021400, Pavir.1NG021700, Pavir.1NG021800, Pavir.1NG022100, Pavir.1NG023000, Pavir.1NG023100, Pavir.1NG023200, Pavir.1NG023500,
Pavir.1NG023900, Pavir.1NG024200, Pavir.1NG024700, Pavir.1NG024800, Pavir.1NG025400, Pavir.1NG025600, Pavir.1NG026300, Pavir.1NG026400, Pavir.1NG027000, Pavir.1NG027100, Pavir.1NG027200, Pavir.1NG028300, Pavir.1NG029000, Pavir.1NG029400, Pavir.1NG029800, Pavir.1NG030400, Pavir.1NG030600, Pavir.1NG030900, Pavir.1NG031000, Pavir.1NG032300, Pavir.1NG033400, Pavir.1NG033600, Pavir.1NG034600, Pavir.1NG034800, Pavir.1NG035100,
Pavir.1NG035500, Pavir.1NG035800, Pavir.1NG037400, Pavir.1NG038300, Pavir.1NG038800, Pavir.1NG039100, Pavir.1NG039800, Pavir.1NG040100, Pavir.1NG040200, Pavir.1NG040500, Pavir.1NG040600, Pavir.1NG041100, Pavir.1NG041400, Pavir.1NG041600, Pavir.1NG041800, Pavir.1NG042000, Pavir.1NG042400, Pavir.1NG042600, Pavir.1NG042700, Pavir.1NG043000, Pavir.1NG043100, Pavir.1NG043200, Pavir.1NG043300, Pavir.1NG043400, Pavir.1NG044200,
Pavir.1NG044500, Pavir.1NG044600, Pavir.1NG044700, Pavir.1NG045100, Pavir.1NG045200, Pavir.1NG045300, Pavir.1NG045500, Pavir.1NG045900, Pavir.1NG046300, Pavir.1NG046400, Pavir.1NG046500, Pavir.1NG047100, Pavir.1NG047500, Pavir.1NG047600, Pavir.1NG047700, Pavir.1NG048000, Pavir.1NG049300, Pavir.1NG049700, Pavir.1NG049900, Pavir.1NG050100, Pavir.1NG051000, Pavir.1NG051200, Pavir.1NG051300, Pavir.1NG051600, Pavir.1NG051700,
Pavir.1NG051800, Pavir.1NG052000, Pavir.1NG052400, Pavir.1NG053400, Pavir.1NG054400, Pavir.1NG054600, Pavir.1NG054800, Pavir.1NG054900, Pavir.1NG056000, Pavir.1NG056600, Pavir.1NG056800, Pavir.1NG057100, Pavir.1NG057200, Pavir.1NG057300, Pavir.1NG057600, Pavir.1NG057700, Pavir.1NG057900, Pavir.1NG058000, Pavir.1NG059100, Pavir.1NG059400, Pavir.1NG059700, Pavir.1NG060000, Pavir.1NG060100, Pavir.1NG060400, Pavir.1NG060600,
Pavir.1NG061400, Pavir.1NG061900, Pavir.1NG062100, Pavir.1NG062200, Pavir.1NG062300, Pavir.1NG062600, Pavir.1NG062700, Pavir.1NG062900, Pavir.1NG063100, Pavir.1NG064500, Pavir.1NG064800, Pavir.1NG065800, Pavir.1NG065900, Pavir.1NG066000, Pavir.1NG067100, Pavir.1NG067500, Pavir.1NG068400, Pavir.1NG069400, Pavir.1NG070100, Pavir.1NG070200, Pavir.1NG070500, Pavir.1NG070900, Pavir.1NG072000, Pavir.1NG072100, Pavir.1NG072500,
Pavir.1NG072600, Pavir.1NG072700, Pavir.1NG073000, Pavir.1NG073400, Pavir.1NG073600, Pavir.1NG074000, Pavir.1NG075000, Pavir.1NG076100, Pavir.1NG077600, Pavir.1NG077800, Pavir.1NG077900, Pavir.1NG078100, Pavir.1NG078300, Pavir.1NG078400, Pavir.1NG078600, Pavir.1NG078800, Pavir.1NG079200, Pavir.1NG079500, Pavir.1NG080100, Pavir.1NG080200, Pavir.1NG080500, Pavir.1NG080700, Pavir.1NG081100, Pavir.1NG081200, Pavir.1NG081600,
Pavir.1NG081800, Pavir.1NG081900, Pavir.1NG082000, Pavir.1NG082100, Pavir.1NG082500, Pavir.1NG082600, Pavir.1NG082800, Pavir.1NG083900, Pavir.1NG084600, Pavir.1NG085800, Pavir.1NG086300, Pavir.1NG086700, Pavir.1NG088200, Pavir.1NG088600, Pavir.1NG089200, Pavir.1NG089500, Pavir.1NG089800, Pavir.1NG090500, Pavir.1NG091100, Pavir.1NG091200, Pavir.1NG091500, Pavir.1NG091700, Pavir.1NG093700, Pavir.1NG093800, Pavir.1NG094100,
Pavir.1NG094300, Pavir.1NG095200, Pavir.1NG095400, Pavir.1NG095900, Pavir.1NG096600, Pavir.1NG097700, Pavir.1NG097900, Pavir.1NG098700, Pavir.1NG098900, Pavir.1NG099700, Pavir.1NG100000, Pavir.1NG100400, Pavir.1NG100800, Pavir.1NG101500, Pavir.1NG101700, Pavir.1NG102300, Pavir.1NG103600, Pavir.1NG104000, Pavir.1NG104200, Pavir.1NG104500, Pavir.1NG104600, Pavir.1NG105200, Pavir.1NG105700, Pavir.1NG105900, Pavir.1NG106000
